Organism: Coffea canephora
Source: MapMan bin assignment (PLAZA 5.0)

Genes assigned to this bin (1):
- Cc11_g12440

MapMan bin: Secondary metabolism > terpenoids > terpene biosynthesis > isopentenyl phosphate kinase
Identifier: 9.1.4.1
Parent bin: Secondary metabolism > terpenoids > terpene biosynthesis
